Pathway: Purine metabolism - Mucilaginibacter xinganensis
KEGG pathway muc00230
Organism: Mucilaginibacter xinganensis (Prokaryotes > Bacteria > Bacteroidota > Mucilaginibacter)
Genes are placed on KEGG's reference pathway by orthology. The organism may not use every step.
Class: Metabolism > Nucleotide metabolism

De novo purine biosynthesis, PRPP + glutamine => IMP (module M00048, complete in this genome)
(1) 5-Phospho-alpha-D-ribose 1-diphosphate + L-Glutamine => 5-Phosphoribosylamine. 5-Phosphoribosylamine + Diphosphate + L-Glutamate <=> L-Glutamine + 5-Phospho-alpha-D-ribose 1-diphosphate + H2O (R01072, EC 2.4.2.14). Catalysed by amidophosphoribosyltransferase: MuYL_1432.
(2) 5-Phosphoribosylamine => 5'-Phosphoribosylglycinamide. ATP + 5-Phosphoribosylamine + Glycine <=> ADP + Orthophosphate + 5'-Phosphoribosylglycinamide (R04144, EC 6.3.4.13). Catalysed by phosphoribosylamine---glycine ligase: MuYL_0195.
(3) 5'-Phosphoribosylglycinamide => 5'-Phosphoribosyl-N-formylglycinamide. 10-Formyltetrahydrofolate + 5'-Phosphoribosylglycinamide <=> Tetrahydrofolate + 5'-Phosphoribosyl-N-formylglycinamide (R04325, EC 2.1.2.2). Catalysed by phosphoribosylglycinamide formyltransferase 1: MuYL_3797.
(4) 5'-Phosphoribosyl-N-formylglycinamide => 2-(Formamido)-N1-(5'-phosphoribosyl)acetamidine. ATP + 5'-Phosphoribosyl-N-formylglycinamide + L-Glutamine + H2O <=> ADP + Orthophosphate + 2-(Formamido)-N1-(5'-phosphoribosyl)acetamidine + L-Glutamate (R04463, EC 6.3.5.3). Catalysed by phosphoribosylformylglycinamidine synthase subunit PurS: MuYL_1894; phosphoribosylformylglycinamidine synthase subunit PurQ / glutaminase: MuYL_4249; phosphoribosylformylglycinamidine synthase subunit PurL: MuYL_3167.
(5) 2-(Formamido)-N1-(5'-phosphoribosyl)acetamidine => Aminoimidazole ribotide. ATP + 2-(Formamido)-N1-(5'-phosphoribosyl)acetamidine <=> ADP + Orthophosphate + Aminoimidazole ribotide (R04208, EC 6.3.3.1). Catalysed by phosphoribosylformylglycinamidine cyclo-ligase: MuYL_3182.
(6) Aminoimidazole ribotide => 5-Carboxyamino-1-(5-phospho-D-ribosyl)imidazole. ATP + Aminoimidazole ribotide + HCO3- <=> ADP + Orthophosphate + 5-Carboxyamino-1-(5-phospho-D-ribosyl)imidazole (R07404, EC 6.3.4.18). Catalysed by 5-(carboxyamino)imidazole ribonucleotide synthase: MuYL_3399.
(7) 5-Carboxyamino-1-(5-phospho-D-ribosyl)imidazole <=> 1-(5-Phospho-D-ribosyl)-5-amino-4-imidazolecarboxylate (R07405, EC 5.4.99.18). Catalysed by 5-(carboxyamino)imidazole ribonucleotide mutase: MuYL_3400.
(8) 1-(5-Phospho-D-ribosyl)-5-amino-4-imidazolecarboxylate <=> 1-(5'-Phosphoribosyl)-5-amino-4-(N-succinocarboxamide)-imidazole. ATP + 1-(5-Phospho-D-ribosyl)-5-amino-4-imidazolecarboxylate + L-Aspartate <=> ADP + Orthophosphate + 1-(5'-Phosphoribosyl)-5-amino-4-(N-succinocarboxamide)-imidazole (R04591, EC 6.3.2.6). Catalysed by phosphoribosylaminoimidazole-succinocarboxamide synthase: MuYL_2926.
(9) 1-(5'-Phosphoribosyl)-5-amino-4-(N-succinocarboxamide)-imidazole <=> 1-(5'-Phosphoribosyl)-5-amino-4-imidazolecarboxamide. 1-(5'-Phosphoribosyl)-5-amino-4-(N-succinocarboxamide)-imidazole <=> Fumarate + 1-(5'-Phosphoribosyl)-5-amino-4-imidazolecarboxamide (R04559, EC 4.3.2.2). Catalysed by adenylosuccinate lyase: MuYL_2717.
(10) 1-(5'-Phosphoribosyl)-5-amino-4-imidazolecarboxamide => 1-(5'-Phosphoribosyl)-5-formamido-4-imidazolecarboxamide. 10-Formyltetrahydrofolate + 1-(5'-Phosphoribosyl)-5-amino-4-imidazolecarboxamide <=> Tetrahydrofolate + 1-(5'-Phosphoribosyl)-5-formamido-4-imidazolecarboxamide (R04560, EC 2.1.2.3). Catalysed by phosphoribosylaminoimidazolecarboxamide formyltransferase / IMP cyclohydrolase: MuYL_3796.
(11) 1-(5'-Phosphoribosyl)-5-formamido-4-imidazolecarboxamide <=> IMP. IMP + H2O <=> 1-(5'-Phosphoribosyl)-5-formamido-4-imidazolecarboxamide (R01127, EC 3.5.4.10). Catalysed by phosphoribosylaminoimidazolecarboxamide formyltransferase / IMP cyclohydrolase: MuYL_3796.

Guanine ribonucleotide biosynthesis, IMP => GDP,GTP (module M00050, complete in this genome)
(1) IMP => Xanthosine 5'-phosphate. IMP + NAD+ + H2O <=> Xanthosine 5'-phosphate + NADH + H+ (R01130, EC 1.1.1.205). Catalysed by IMP dehydrogenase: MuYL_2352.
(2) Xanthosine 5'-phosphate => GMP. ATP + Xanthosine 5'-phosphate + Ammonia <=> AMP + Diphosphate + GMP (R01230, EC 6.3.5.2). Catalysed by GMP synthase (glutamine-hydrolysing): MuYL_3877. Alternatively: ATP + Xanthosine 5'-phosphate + L-Glutamine + H2O <=> AMP + Diphosphate + GMP + L-Glutamate (R01231, EC 6.3.5.2). Catalysed by GMP synthase (glutamine-hydrolysing): MuYL_3877.
(3) GMP <=> GDP. ATP + GMP <=> ADP + GDP (R00332, EC 2.7.4.8). Catalysed by guanylate kinase: MuYL_4733.
(4) GDP <=> GTP. ATP + GDP <=> ADP + GTP (R00330, EC 2.7.4.6). Catalysed by nucleoside-diphosphate kinase: MuYL_0854.

Adenine ribonucleotide biosynthesis, IMP => ADP,ATP (module M00049, complete in this genome)
(1) IMP => N6-(1,2-Dicarboxyethyl)-AMP. GTP + IMP + L-Aspartate <=> GDP + Orthophosphate + N6-(1,2-Dicarboxyethyl)-AMP (R01135, EC 6.3.4.4). Catalysed by adenylosuccinate synthase: MuYL_1409.
(2) N6-(1,2-Dicarboxyethyl)-AMP => AMP. N6-(1,2-Dicarboxyethyl)-AMP <=> Fumarate + AMP (R01083, EC 4.3.2.2). Catalysed by adenylosuccinate lyase: MuYL_2717.
(3) AMP <=> ADP. ATP + AMP <=> 2 ADP (R00127, EC 2.7.4.3). Catalysed by adenylate kinase: MuYL_4885.
(4) ADP <=> ATP. ATP + NDP <=> ADP + Nucleoside triphosphate (R00331, EC 2.7.4.6). Catalysed by nucleoside-diphosphate kinase: MuYL_0854.

Deoxyribonucleotide biosynthesis, ADP/GDP/CDP/UDP => dATP/dGTP/dCTP/dUTP (module M00053, complete in this genome)
(1) ADP => dADP. dADP + Thioredoxin disulfide + H2O <=> Thioredoxin + ADP (R02017, EC 1.17.4.1). Catalysed by ribonucleoside-diphosphate reductase alpha chain: MuYL_3828, MuYL_4638; ribonucleoside-diphosphate reductase beta chain: MuYL_3827.
(2) dADP <=> dATP. ATP + dADP <=> ADP + dATP (R01137, EC 2.7.4.6). Catalysed by nucleoside-diphosphate kinase: MuYL_0854.
(3) New starting compound: GDP => dGDP. dGDP + Thioredoxin disulfide + H2O <=> GDP + Thioredoxin (R02019, EC 1.17.4.1). Catalysed by ribonucleoside-diphosphate reductase alpha chain: MuYL_3828, MuYL_4638; ribonucleoside-diphosphate reductase beta chain: MuYL_3827.
(4) dGDP <=> dGTP. ATP + dGDP <=> ADP + dGTP (R01857, EC 2.7.4.6). Catalysed by nucleoside-diphosphate kinase: MuYL_0854.
(5) New starting compound: CDP => dCDP. dCDP + Thioredoxin disulfide + H2O <=> Thioredoxin + CDP (R02024, EC 1.17.4.1). Catalysed by ribonucleoside-diphosphate reductase alpha chain: MuYL_3828, MuYL_4638; ribonucleoside-diphosphate reductase beta chain: MuYL_3827.
(6) dCDP => dCTP. ATP + dCDP <=> ADP + dCTP (R02326, EC 2.7.4.6). Catalysed by nucleoside-diphosphate kinase: MuYL_0854.
(7) New starting compound: UDP => dUDP. dUDP + Thioredoxin disulfide + H2O <=> Thioredoxin + UDP (R02018, EC 1.17.4.1). Catalysed by ribonucleoside-diphosphate reductase alpha chain: MuYL_3828, MuYL_4638; ribonucleoside-diphosphate reductase beta chain: MuYL_3827.
(8) dUDP => dUTP. ATP + dUDP <=> ADP + dUTP (R02331, EC 2.7.4.6). Catalysed by nucleoside-diphosphate kinase: MuYL_0854.

Guanine ribonucleotide degradation, GMP => Urate (module M00959, complete in this genome)
(1) GMP => Guanosine. GMP + H2O <=> Guanosine + Orthophosphate (R01227, EC 3.1.3.5). Catalysed by 5'-nucleotidase: MuYL_1151, MuYL_2394; 5'-nucleotidase: MuYL_2236; 5'/3'-nucleotidase: MuYL_4542.
(2) Guanosine <=> Guanine. Guanosine + Orthophosphate <=> Guanine + alpha-D-Ribose 1-phosphate (R02147, EC 2.4.2.1). Catalysed by purine-nucleoside phosphorylase: MuYL_3845.
(3) Guanine => Xanthine. Guanine + H2O <=> Xanthine + Ammonia (R01676, EC 3.5.4.3). Catalysed by guanine deaminase: MuYL_1786.
(4) Xanthine => Urate. Xanthine + NAD+ + H2O <=> Urate + NADH + H+ (R02103, EC 1.17.1.4). Catalysed by xanthine dehydrogenase YagR molybdenum-binding subunit: MuYL_0678, MuYL_0679; xanthine dehydrogenase YagS FAD-binding subunit: MuYL_0677; xanthine dehydrogenase YagT iron-sulfur-binding subunit: MuYL_0676.

Adenine ribonucleotide degradation, AMP => Urate (module M00958, partly present)
(1) AMP => IMP. Reaction R00181. No gene is listed for this step.
(2) IMP => Inosine. IMP + H2O <=> Inosine + Orthophosphate (R01126, EC 3.1.3.5). Catalysed by 5'-nucleotidase: MuYL_1151, MuYL_2394; 5'-nucleotidase: MuYL_2236; 5'/3'-nucleotidase: MuYL_4542.
(3) From the substrate of step 1: AMP => Adenosine. AMP + H2O <=> Adenosine + Orthophosphate (R00183, EC 3.1.3.5). Catalysed by 5'-nucleotidase: MuYL_1151, MuYL_2394; 5'-nucleotidase: MuYL_2236; 5'/3'-nucleotidase: MuYL_4542.
(4) Adenosine => Inosine. Reaction R01560. No gene is listed for this step.
(5) Inosine <=> Hypoxanthine. Inosine + Orthophosphate <=> Hypoxanthine + alpha-D-Ribose 1-phosphate (R01863, EC 2.4.2.1). Catalysed by purine-nucleoside phosphorylase: MuYL_3845.
(6) Hypoxanthine => Xanthine. Hypoxanthine + NAD+ + H2O <=> Xanthine + NADH + H+ (R01768, EC 1.17.1.4). Catalysed by xanthine dehydrogenase YagR molybdenum-binding subunit: MuYL_0678, MuYL_0679; xanthine dehydrogenase YagS FAD-binding subunit: MuYL_0677; xanthine dehydrogenase YagT iron-sulfur-binding subunit: MuYL_0676.
(7) Xanthine => Urate. Reaction R02103 (MuYL_0678, MuYL_0679, MuYL_0677, MuYL_0676), as in step 4 of module M00959.

Further reactions
  D-Ribose 5-phosphate => 5-Phospho-alpha-D-ribose 1-diphosphate. ATP + D-Ribose 5-phosphate <=> AMP + 5-Phospho-alpha-D-ribose 1-diphosphate (R01049, EC 2.7.6.1). Catalysed by ribose-phosphate pyrophosphokinase: MuYL_4337.
  1-(5'-Phosphoribosyl)-5-amino-4-imidazolecarboxamide <=> 5-Amino-4-imidazolecarboxyamide. 1-(5'-Phosphoribosyl)-5-amino-4-imidazolecarboxamide + Diphosphate <=> 5-Amino-4-imidazolecarboxyamide + 5-Phospho-alpha-D-ribose 1-diphosphate (R04378, EC 2.4.2.7). Catalysed by adenine phosphoribosyltransferase: MuYL_1726.
  AMP => Adenine. AMP + H2O <=> Adenine + D-Ribose 5-phosphate (R00182, EC 3.2.2.4). Catalysed by AMP nucleosidase: MuYL_1945.
  Hypoxanthine => IMP. IMP + Diphosphate <=> Hypoxanthine + 5-Phospho-alpha-D-ribose 1-diphosphate (R01132, EC 2.4.2.8). Catalysed by hypoxanthine phosphoribosyltransferase: MuYL_0412.
  Adenine <=> Deoxyadenosine. Deoxyadenosine + Orthophosphate <=> Adenine + 2-Deoxy-D-ribose 1-phosphate (R02557, EC 2.4.2.1). Catalysed by purine-nucleoside phosphorylase: MuYL_3845.
  Deoxyadenosine => dAMP. ATP + Deoxyadenosine <=> ADP + dAMP (R02089, EC 2.7.1.76). Catalysed by deoxyadenosine/deoxycytidine kinase: MuYL_1906.
  dAMP <=> dADP. ATP + dAMP <=> ADP + dADP (R01547, EC 2.7.4.3). Catalysed by adenylate kinase: MuYL_4885.
  dAMP <=> Deoxyadenosine. dAMP + H2O <=> Deoxyadenosine + Orthophosphate (R02088, EC 3.1.3.5). Catalysed by 5'-nucleotidase: MuYL_1151, MuYL_2394; 5'-nucleotidase: MuYL_2236; 5'/3'-nucleotidase: MuYL_4542.
  Deoxyinosine <=> Hypoxanthine. Deoxyinosine + Orthophosphate <=> Hypoxanthine + 2-Deoxy-D-ribose 1-phosphate (R02748, EC 2.4.2.1). Catalysed by purine-nucleoside phosphorylase: MuYL_3845.
  AMP <=> Adenine. AMP + Diphosphate <=> Adenine + 5-Phospho-alpha-D-ribose 1-diphosphate (R00190, EC 2.4.2.7). Catalysed by adenine phosphoribosyltransferase: MuYL_1726.
  Adenosine <=> Adenine. Adenosine + Orthophosphate <=> Adenine + alpha-D-Ribose 1-phosphate (R01561, EC 2.4.2.1). Catalysed by purine-nucleoside phosphorylase: MuYL_3845.
  Xanthine => Xanthosine 5'-phosphate. Xanthosine 5'-phosphate + Diphosphate <=> Xanthine + 5-Phospho-alpha-D-ribose 1-diphosphate (R02142, EC 2.4.2.8). Catalysed by hypoxanthine phosphoribosyltransferase: MuYL_0412.
  Xanthosine 5'-phosphate => Xanthosine. Xanthosine 5'-phosphate + H2O <=> Xanthosine + Orthophosphate (R02719, EC 3.1.3.5). Catalysed by 5'-nucleotidase: MuYL_1151, MuYL_2394; 5'-nucleotidase: MuYL_2236; 5'/3'-nucleotidase: MuYL_4542.
  Xanthosine <=> Xanthine. Xanthosine + Orthophosphate <=> Xanthine + alpha-D-Ribose 1-phosphate (R02297, EC 2.4.2.1). Catalysed by purine-nucleoside phosphorylase: MuYL_3845.
  ATP => 3',5'-Cyclic AMP. ATP <=> 3',5'-Cyclic AMP + Diphosphate (R00089, EC 4.6.1.1). Catalysed by adenylate cyclase: MuYL_0077, MuYL_4415.
  Guanine => GMP. GMP + Diphosphate <=> Guanine + 5-Phospho-alpha-D-ribose 1-diphosphate (R01229, EC 2.4.2.8). Catalysed by hypoxanthine phosphoribosyltransferase: MuYL_0412.
  dGTP => dGMP. dGTP + H2O <=> dGMP + Diphosphate (R01855, EC 3.6.1.-). Catalysed by XTP/dITP diphosphohydrolase: MuYL_0243.
  dGMP <=> Deoxyguanosine. dGMP + H2O <=> Deoxyguanosine + Orthophosphate (R01968, EC 3.1.3.5). Catalysed by 5'-nucleotidase: MuYL_1151, MuYL_2394; 5'-nucleotidase: MuYL_2236; 5'/3'-nucleotidase: MuYL_4542.
  dGMP <=> dGDP. ATP + dGMP <=> ADP + dGDP (R02090, EC 2.7.4.8). Catalysed by guanylate kinase: MuYL_4733.
  N6-Succino-2-amino-2'-deoxyadenylate => dZMP. N6-Succino-2-amino-2'-deoxyadenylate <=> dZMP + Fumarate (R12851, EC 4.3.2.2). Catalysed by adenylosuccinate lyase: MuYL_2717.
  dZMP => dZDP. dZMP + ATP <=> dZDP + ADP (R12852, EC 2.7.4.8). Catalysed by guanylate kinase: MuYL_4733.
  dZDP => dZTP. dZDP + ATP <=> dZTP + ADP (R12853, EC 2.7.4.6). Catalysed by nucleoside-diphosphate kinase: MuYL_0854.
  Deoxyguanosine <=> Guanine. Deoxyguanosine + Orthophosphate <=> Guanine + 2-Deoxy-D-ribose 1-phosphate (R01969, EC 2.4.2.1). Catalysed by purine-nucleoside phosphorylase: MuYL_3845.
  dGTP => Deoxyguanosine. dGTP + H2O <=> Deoxyguanosine + Triphosphate (R01856, EC 3.1.5.1). Catalysed by dGTPase: MuYL_3951.
  GTP => Guanosine 3'-diphosphate 5'-triphosphate. ATP + GTP <=> AMP + Guanosine 3'-diphosphate 5'-triphosphate (R00429, EC 2.7.6.5). Catalysed by GTP diphosphokinase / guanosine-3',5'-bis(diphosphate) 3'-diphosphatase: MuYL_1407.
  Guanosine 3'-diphosphate 5'-triphosphate <=> Guanosine 3',5'-bis(diphosphate). Guanosine 3'-diphosphate 5'-triphosphate + H2O <=> Guanosine 3',5'-bis(diphosphate) + Orthophosphate (R03409, EC 3.6.1.11, 3.6.1.40). Catalysed by exopolyphosphatase / guanosine-5'-triphosphate,3'-diphosphate pyrophosphatase: MuYL_2216, MuYL_3460.
  Guanosine 3',5'-bis(diphosphate) <=> GDP. Guanosine 3',5'-bis(diphosphate) + H2O <=> GDP + Diphosphate (R00336, EC 3.1.7.2). Catalysed by GTP diphosphokinase / guanosine-3',5'-bis(diphosphate) 3'-diphosphatase: MuYL_1407.
  GTP => 3',5'-Cyclic GMP. GTP <=> 3',5'-Cyclic GMP + Diphosphate (R00434, EC 4.6.1.1). Catalysed by adenylate cyclase: MuYL_0077, MuYL_4415.
  IDP <=> ITP. ATP + IDP <=> ADP + ITP (R00722, EC 2.7.4.6). Catalysed by nucleoside-diphosphate kinase: MuYL_0854.
  ITP => IMP. ITP + H2O <=> IMP + Diphosphate (R00720, EC 3.6.1.66). Catalysed by XTP/dITP diphosphohydrolase: MuYL_0243.
  ADP-ribose => D-Ribose 5-phosphate. ADP-ribose + H2O <=> AMP + D-Ribose 5-phosphate (R01054, EC 3.6.1.13, 3.6.1.-). Catalysed by ADP-ribose diphosphatase: MuYL_0436.
  alpha-D-Ribose 1-phosphate <=> D-Ribose 5-phosphate (R01057, EC 5.4.2.2). Catalysed by phosphoglucomutase: MuYL_1484.
  XTP => Xanthosine 5'-phosphate. XTP + H2O <=> Xanthosine 5'-phosphate + Diphosphate (R02720, EC 3.6.1.66). Catalysed by XTP/dITP diphosphohydrolase: MuYL_0243.
  dIDP <=> dITP. ATP + dIDP <=> ADP + dITP (R03530, EC 2.7.4.6). Catalysed by nucleoside-diphosphate kinase: MuYL_0854.
  dITP => 2'-Deoxyinosine 5'-phosphate. dITP + H2O <=> 2'-Deoxyinosine 5'-phosphate + Diphosphate (R03531, EC 3.6.1.66). Catalysed by XTP/dITP diphosphohydrolase: MuYL_0243.
  3'-AMP => Adenosine. 3'-AMP + H2O <=> Adenosine + Orthophosphate (R01562, EC 3.1.3.6). Catalysed by 5'/3'-nucleotidase: MuYL_4542.
  Guanosine 3'-phosphate => Guanosine. Guanosine 3'-phosphate + H2O <=> Guanosine + Orthophosphate (R02148, EC 3.1.3.6). Catalysed by 5'/3'-nucleotidase: MuYL_4542.
  Sulfate => Adenylyl sulfate. ATP + Sulfate <=> Diphosphate + Adenylyl sulfate (R00529, EC 2.7.7.4). Catalysed by sulfate adenylyltransferase subunit 1: MuYL_2610; sulfate adenylyltransferase subunit 2: MuYL_2611.
  Adenylyl sulfate => 3'-Phosphoadenylyl sulfate. ATP + Adenylyl sulfate <=> ADP + 3'-Phosphoadenylyl sulfate (R00509, EC 2.7.1.25). Catalysed by adenylylsulfate kinase: MuYL_2388.

Modules complete in this genome
  De novo purine biosynthesis, PRPP + glutamine => IMP (M00048)
  Adenine ribonucleotide biosynthesis, IMP => ADP,ATP (M00049)
  Guanine ribonucleotide biosynthesis, IMP => GDP,GTP (M00050)
  Deoxyribonucleotide biosynthesis, ADP/GDP/CDP/UDP => dATP/dGTP/dCTP/dUTP (M00053)
  PRPP biosynthesis, ribose-5P => PRPP (M00005)
  Guanine ribonucleotide degradation, GMP => Urate (M00959)
